Organism: Kutzneria buriramensis. Proteins placed by automatic annotation (unreviewed entries).

Sub-pathway: D-glyceraldehyde 3-phosphate and beta-D-fructose 6-phosphate from D-ribose 5-phosphate and D-xylulose 5-phosphate (non-oxidative stage)
Step 2 of 3: transaldolase (EC 2.2.1.2). Genes: tal (BCF44_12456, A0A3E0GVR5), tal (BCF44_113148, A0A3E0H781), tal (BCF44_113285, A0A3E0H7M8), tal (BCF44_108300, A0A3E0HG83)
  D-sedoheptulose 7-phosphate + D-glyceraldehyde 3-phosphate = D-erythrose 4-phosphate + beta-D-fructose 6-phosphate [RHEA:17053]

Sub-pathway: D-ribulose 5-phosphate from D-glucose 6-phosphate (oxidative stage)
Step 1 of 3: glucose-6-phosphate dehydrogenase (NADP(+)) (EC 1.1.1.49); glucose-6-phosphate dehydrogenase [NAD(P)(+)] (EC 1.1.1.363). Genes: zwf (BCF44_108298, A0A3E0HGE9)
  D-glucose 6-phosphate + NADP(+) = 6-phospho-D-glucono-1,5-lactone + NADPH + H(+) [RHEA:15841]
Step 2 of 3: 6-phosphogluconolactonase (EC 3.1.1.31). Genes: pgl (BCF44_108296, A0A3E0HHJ0)
  6-phospho-D-glucono-1,5-lactone + H2O = 6-phospho-D-gluconate + H(+) [RHEA:12556]
Step 3 of 3: phosphogluconate dehydrogenase (NADP(+)-dependent, decarboxylating) (EC 1.1.1.44). Genes: BCF44_103457 (A0A3E0HZX6)
  6-phospho-D-gluconate + NADP(+) = D-ribulose 5-phosphate + CO2 + NADPH [RHEA:10116]

Pathway: pentose phosphate pathway (carbohydrate degradation) in Kutzneria buriramensis.
